Metabolic network bigg_iPC815 of Yersinia pestis: one group of reactions.

- Pyrroline-5-carboxylate reductase (P5CR): (S)-1-pyrroline-5-carboxylate + NADPH + 2 H(+) => L-proline + NADP(+) [cytoplasm]. Genes: YPO0942
- Sarcosine oxidase (SARCOX): sarcosine + O2 + H2O => formaldehyde + glycine + H2O2 [cytoplasm]. Genes: YPO2448
- 5,10-methylenetetrahydrofolate reductase (NADH) (MTHFR2): NADH + (6R)-5,10-methylene-5,6,7,8-tetrahydrofolate + H(+) => (6S)-5-methyl-5,6,7,8-tetrahydrofolate + NAD(+) [cytoplasm]. Genes: YPO0117
- Flavin reductase (FLVR): NADPH + 2 H(+) + riboflavin => NADP(+) + 4a,5-dihydroriboflavin [cytoplasm]. Genes: YPO3768 or (YPO3371 and YPO3372)
- Flavin reductase (NAD) (FLVRx): NADH + 2 H(+) + riboflavin => NAD(+) + 4a,5-dihydroriboflavin [cytoplasm]. Genes: YPO3768
- Methylenetetrahydrofolate dehydrogenase (NADP) (MTHFD): (6R)-5,10-methylene-5,6,7,8-tetrahydrofolate + NADP(+) <=> (6R)-5,10-methenyltetrahydrofolate + NADPH [cytoplasm]. Genes: YPO2824
- Dihydrofolate reductase (DHFR): (6S)-5,6,7,8-tetrahydrofolate + NADP(+) <=> NADPH + H(+) + 7,8-dihydrofolate [cytoplasm]. Genes: YPO0486
- Proline dehydrogenase (PROD2): L-proline + FAD => FADH2 + (S)-1-pyrroline-5-carboxylate + 3 H(+) [cytoplasm]. Genes: YPO1851
- FAD reductase (FADRx): NADH + FAD => FADH2 + NAD(+) + H(+) [cytoplasm]. Genes: YPO3768
- N-methyltryptophan oxidase (MTRPOX): N(alpha)-methyl-L-tryptophan + O2 + H2O => formaldehyde + L-tryptophan + H2O2 [cytoplasm]. Genes: YPO2448
- FMN reductase (FMNRx2): FMN + NADPH => FMNH2 + NADP(+) + H(+) [cytoplasm]. Genes: YPO3623 or YPO3768 or (YPO3371 and YPO3372)
- FMN reductase (FMNRx): NADH + FMN => FMNH2 + NAD(+) + H(+) [cytoplasm]. Genes: YPO3623 or YPO3768
- L-aspartate oxidase (ASPO5): L-aspartate + fumarate => Iminoaspartate + H(+) + succinate [cytoplasm]. Genes: YPO2710

Group: Oxidoreductases: acting on the CH-NH group of donors (EC 1.5)
